N-acetylmuramate degradation in Secundilactobacillus collinoides

Class: Amino-sugar metabolism. Proteins placed by automatic annotation (unreviewed entries).

Member: N-acetylmuramic acid 6-phosphate etherase (EC 4.2.1.126). Genes: murQ (TY91_03535, A0A166HIS2)
  N-acetyl-D-muramate 6-phosphate + H2O = N-acetyl-D-glucosamine 6-phosphate + (R)-lactate [RHEA:26410]
